Lipoprotein biosynthesis (signal peptide cleavage) in Agromyces kandeliae

Class: Protein modification. Proteins placed by automatic annotation (unreviewed entries).

Other members. Genes: lspA (GJR97_01620, A0A6L5QYY7)
